FMN biosynthesis in Psychrosphaera haliotis

Class: Cofactor biosynthesis. Proteins placed by automatic annotation (unreviewed entries).

Sub-pathway: FMN from riboflavin (ATP route)
Step 1 of 1: riboflavin kinase (EC 2.7.1.26); FAD synthase (EC 2.7.7.2). Genes: ribF (GNP35_02775, A0A6N8F5P3)
  riboflavin + ATP = FMN + ADP + H(+) [RHEA:14357]
  FMN + ATP + H(+) = FAD + diphosphate [RHEA:17237]
